A KEGG organism pathway
Organism: Corynebacterium pseudodiphtheriticum (Prokaryotes > Bacteria > Actinomycetota > Corynebacterium)
Genes are placed on KEGG's reference pathway by orthology. The organism may not use every step.
Only part of this genome's gene assignments is listed here.

Genes:
  ligA (L9H27_04495): NAD-dependent DNA ligase LigA [K01972; EC 6.5.1.2]
  dnaB (L9H27_09970): replicative DNA helicase [K02314; EC 5.6.2.3]
  dnaG (L9H27_07745): DNA primase [K02316; EC 2.7.7.101]
  polA (L9H27_04845): DNA polymerase I [K02335; EC 2.7.7.7]
  L9H27_04490: 3'-5' exonuclease [K02337; EC 2.7.7.7]
  dnaE (L9H27_06850): DNA polymerase III subunit alpha [K02337; EC 2.7.7.7]
  dnaN (L9H27_00010): DNA polymerase III subunit beta [K02338; EC 2.7.7.7]
  holA (L9H27_02760): DNA polymerase III subunit delta [K02340; EC 2.7.7.7]
  L9H27_09320: DNA polymerase III subunit delta' [K02341; EC 2.7.7.7]
  L9H27_00780: DNA polymerase III subunit epsilon [K02342; EC 2.7.7.7]
  L9H27_04630: 3'-5' exonuclease [K02342; EC 2.7.7.7]
  L9H27_06755: DNA polymerase III subunit epsilon [K02342; EC 2.7.7.7]
  L9H27_09505: DNA polymerase III subunit epsilon [K02342; EC 2.7.7.7]
  L9H27_09535: DNA polymerase III subunit gamma and tau [K02343; EC 2.7.7.7]
  L9H27_06490: ribonuclease HII [K03470; EC 3.1.26.4]
  L9H27_07380: bifunctional RNase H/acid phosphatase [K22316; EC 3.1.26.4, 3.1.3.73]

This pathway is DNA replication - Corynebacterium pseudodiphtheriticum.
KEGG pathway cpsp03030
Class: Genetic Information Processing > Replication and repair
